Regulon: LOC104800669 targets
Species: Tarenaya hassleriana
Database: PlantRegMap
Product: transcription factor TCP7
Method: promoter scan with the factor's binding motif, no further support

Genes with the motif in their promoter (981):
LOC104812485 LOC104824868 LOC104822710 LOC104800720 LOC104801739 LOC104818035 LOC104817756 LOC104808949 LOC104827229 LOC104802640 LOC104798995 LOC104813118 LOC104822605 LOC104815970 LOC104803564 LOC104812088 LOC104807336 LOC104819129 LOC104820192 LOC104800190 LOC104826630 LOC104820541 LOC104819871 LOC104825879 LOC104801314
LOC104820181 LOC104801088 LOC104802552 LOC104814497 LOC104817765 LOC104801992 LOC104812267 LOC104823533 LOC104802533 LOC104807876 LOC104814081 LOC104802817 LOC104812925 LOC104819679 LOC104812773 LOC104817536 LOC104814176 LOC104809811 LOC104799551 LOC104810821 LOC104805483 LOC104811943 LOC104817270 LOC104802988 LOC104824243
LOC104821214 LOC104801675 LOC104824479 LOC104806171 LOC104814591 LOC104802117 LOC104818299 LOC104801168 LOC104816947 LOC104817683 LOC104820161 LOC104806749 LOC104824399 LOC104804031 LOC104804793 LOC104810477 LOC104825867 LOC104822594 LOC104827009 LOC104824824 LOC104804691 LOC104813595 LOC104819139 LOC104826498 LOC104817145
LOC104827747 LOC104811811 LOC104807548 LOC104805366 LOC104823752 LOC104805056 LOC104821954 LOC104798966 LOC104826116 LOC104809629 LOC104810185 LOC104818056 LOC104799202 LOC104813292 LOC104821062 LOC104825492 LOC104816557 LOC104812339 LOC104815193 LOC104815857 LOC104799577 LOC104802162 LOC104810069 LOC104807756 LOC104812597
LOC104826589 LOC104820984 LOC104825241 LOC104808973 LOC104817053 LOC104806486 LOC104799812 LOC104806735 LOC104813478 LOC104824826 LOC104804778 LOC104822622 LOC104800188 LOC104824149 LOC104821861 LOC104826100 LOC104814548 LOC104819250 LOC104813862 LOC104799373 LOC104823951 LOC104802830 LOC104826874 LOC104826734 LOC104805291
LOC104823226 LOC104823304 LOC104801779 LOC104804598 LOC104819696 LOC104826784 LOC104806996 LOC104799436 LOC104821223 LOC104821114 LOC104824854 LOC104826836 LOC104827644 LOC104817694 LOC104809515 LOC104806588 LOC104803548 LOC104805389 LOC104819799 LOC104804835 LOC104799039 LOC104821976 LOC104811887 LOC104811932 LOC104800699
LOC104823397 LOC104805350 LOC104807101 LOC104827599 LOC104813737 LOC104806648 LOC104817258 LOC104801605 LOC104802231 LOC104823006 LOC104804110 LOC104814231 LOC104813280 LOC104802033 LOC104818851 LOC104805945 LOC104804732 LOC104825164 LOC104814528 LOC104819941 LOC104808091 LOC104816050 LOC104811902 LOC104807840 LOC104817561
LOC104802267 LOC104803041 LOC104807016 LOC104811212 LOC104820174 LOC104816126 LOC104821303 LOC104805011 LOC104821072 LOC104821807 LOC104806614 LOC104827298 LOC104826888 LOC104814181 LOC104817358 LOC104813947 LOC104808146 LOC104816676 LOC104816110 LOC104806586 LOC104804083 LOC104824814 LOC104804366 LOC104818332 LOC104804378
LOC104810061 LOC104811093 LOC104822641 LOC104813249 LOC104809868 LOC104816144 LOC104827218 LOC104809437 LOC104801989 LOC104824267 LOC104811109 LOC104799326 LOC104798734 LOC104823353 LOC104820037 LOC104817101 LOC104805819 LOC104820283 LOC104814222 LOC104813870 LOC104805318 LOC104803369 LOC104802391 LOC104826103 LOC104824453
LOC104803871 LOC104823400 LOC104811945 LOC104807702 LOC104809011 LOC104807201 LOC104817529 LOC104807138 LOC104799061 LOC104806650 LOC104826325 LOC104821708 LOC104818976 LOC104811512 LOC104805093 LOC104822373 LOC104801370 LOC104813098 LOC104801823 LOC104826779 LOC104812843 LOC104813025 LOC104807878 LOC104804869 LOC104803107
LOC104823487 LOC104811990 LOC104817075 LOC104810725 LOC104821858 LOC104814163 LOC104809977 LOC104802490 LOC104821617 LOC104818551 LOC104817269 LOC104818860 LOC104800266 LOC104812491 LOC104811367 LOC104804039 LOC104815010 LOC104824240 LOC104800843 LOC104809961 LOC104820153 LOC104804332 LOC104823070 LOC104825779 LOC104807200
LOC104817477 LOC104804268 LOC104814880 LOC104822311 LOC104811091 LOC104821205 LOC104810949 LOC104800646 LOC104819867 LOC104822679 LOC104809471 LOC104806539 LOC104821078 LOC104804322 LOC104826213 LOC104822934 LOC104810484 LOC104823007 LOC104809517 LOC104816033 LOC104826008 LOC104807953 LOC104821022 LOC104809280 LOC104801052
LOC104827102 LOC104822492 LOC104824580 LOC104800292 LOC104812588 LOC104805089 LOC104806420 LOC104815767 LOC104804537 LOC104800893 LOC104804555 LOC104816015 LOC104814595 LOC104814930 LOC104821834 LOC104806783 LOC104825528 LOC104808826 LOC104821898 LOC104803697 LOC104819540 LOC104801323 LOC104821157 LOC104822501 LOC104816373
LOC104825758 LOC104825243 LOC104821443 LOC104812842 LOC104815823 LOC104821536 LOC104810220 LOC104809042 LOC104819479 LOC104816900 LOC104814531 LOC104807510 LOC104825042 LOC104818907 LOC104799113 LOC104815462 LOC104823306 LOC104811800 LOC104816172 LOC104817024 LOC104799691 LOC104823491 LOC104799846 LOC104808543 LOC104801610
LOC104820129 LOC104813447 LOC104819608 LOC104816318 LOC104810025 LOC104801029 LOC104804041 LOC104807701 LOC104813894 LOC104820072 LOC104826470 LOC104818852 LOC104817724 LOC104817355 LOC104807552 LOC104813006 LOC104799376 LOC104826454 LOC104810488 LOC104821416 LOC104818061 LOC104803901 LOC104808387 LOC104807027 LOC104799063
LOC104817728 LOC104804352 LOC104812145 LOC104799287 LOC104814634 LOC104821636 LOC104815395 LOC104817903 LOC104811085 LOC104802101 LOC104825094 LOC104816830 LOC104801256 LOC104813046 LOC104816816 LOC104804780 LOC104806655 LOC104799519 LOC104814957 LOC104816002 LOC104808287 LOC104809847 LOC104815881 LOC104818221 LOC104798487
LOC104805179 LOC104812005 LOC104815153 LOC104822570 LOC104806313 LOC104812692 LOC104802525 LOC104827707 LOC104826644 LOC104822209 LOC104807254 LOC104807435 LOC104806378 LOC104807291 LOC104813102 LOC104822943 LOC104821955 LOC104808092 LOC104826504 LOC104816240 LOC104803212 LOC104806157 LOC104822557 LOC104803800 LOC104814487
LOC104806662 LOC104799457 LOC104803006 LOC104809584 LOC104806829 LOC104799161 LOC104808730 LOC104804357 LOC104823598 LOC104799921 LOC104825056 LOC104807485 LOC104821775 LOC104824208 LOC104821451 LOC104822916 LOC104826466 LOC104812666 LOC104806874 LOC104800698 LOC104825967 LOC104819719 LOC104801740 LOC104820235 LOC104811778
LOC104819576 LOC104820999 LOC104825869 LOC104820423 LOC104808261 LOC104823253 LOC104798681 LOC104827141 LOC104821226 LOC104810833 LOC104816571 LOC104801738 LOC104823596 LOC104825383 LOC104807081 LOC104827618 LOC104820768 LOC104815833 LOC104800241 LOC104821106 LOC104812058 LOC104799711 LOC104803702 LOC104802142 LOC104805820
LOC104805924 LOC104808503 LOC104806332 LOC104811601 LOC104819573 LOC104801824 LOC104806847 LOC104809909 LOC104819982 LOC104801070 LOC104799752 LOC104799449 LOC104810706 LOC104805617 LOC104819935 LOC104810815 LOC104826565 LOC104809899 LOC104799983 LOC104826443 LOC104815392 LOC104816140 LOC104821942 LOC104824846 LOC104799858
LOC104809702 LOC104825598 LOC104823994 LOC104813059 LOC104814607 LOC104822984 LOC104803599 LOC104807585 LOC104813459 LOC104801140 LOC104824771 LOC104798489 LOC104816992 LOC104808162 LOC104809873 LOC104825293 LOC104817586 LOC104807506 LOC104819634 LOC104805395 LOC104827069 LOC104802296 LOC104807883 LOC104803611 LOC104820505
LOC104817107 LOC104809547 LOC104805761 LOC104813426 LOC104804928 LOC104799993 LOC104804038 LOC104817565 LOC104805648 TRNAA-AGC LOC104820236 LOC104816851 LOC104824465 LOC104817560 LOC104806657 LOC104808002 TRNAI-UAU LOC104821118 LOC104806793 LOC104806652 LOC104818845 LOC104817151 LOC104807320 LOC104798413 LOC104808275
TRNAL-UAG LOC104808302 LOC104805590 LOC104798360 LOC104804301 LOC104807295 LOC104818103 LOC104812785 LOC104813458 LOC104803759 LOC104819159 LOC104806387 LOC104827540 LOC104808862 LOC104800625 LOC104827684 LOC104803738 LOC104809715 LOC104816020 LOC104821737 LOC104816595 LOC104803951 LOC104804139 LOC104802496 LOC104825129
LOC104798873 LOC104804331 TRNAP-UGG LOC104806683 LOC104805004 LOC104821344 LOC104808950 LOC104814884 LOC104803492 LOC104822893 LOC104806748 LOC104806495 LOC104812584 LOC104822075 LOC104822430 LOC104807411 LOC104804458 LOC104822986 LOC104823044 LOC104821831 LOC104802596 LOC104817986 LOC104807982 LOC104809179 LOC104803725
LOC104815322 LOC104809654 LOC104826936 LOC104801646 LOC104802007 LOC104799224 LOC104804799 LOC104810085 LOC104821552 TRNAP-CGG LOC104824922 LOC104827114 LOC104806538 LOC104818445 LOC104805348 LOC104802236 LOC104821886 LOC104810506 LOC104806565 LOC104826214 LOC104808335 LOC104818967 LOC104798687 LOC104810354 LOC104800677
LOC104823971 LOC104826928 LOC104810695 LOC104815008 LOC104813904 LOC104798751 LOC104807517 LOC104811048 LOC104803610 LOC104818059 LOC104824251 LOC104825447 LOC104813837 LOC104804324 LOC104805728 LOC104807566 LOC104807323 LOC104826002 LOC104811705 LOC104817296 LOC104816293 LOC104824266 LOC104818800 LOC104824187 LOC104823610
LOC104807409 LOC104810938 LOC104823457 LOC104801691 LOC104800124 LOC104799227 LOC104806419 LOC104812206 LOC104819051 LOC104805353 LOC104814380 LOC104810135 LOC104808072 LOC104812246 LOC104811025 LOC104800559 LOC104824233 LOC104813687 LOC104815573 LOC104803711 LOC104815856 LOC104811288 LOC104817413 LOC104818942 LOC104802743
LOC104813752 LOC104818823 LOC104812693 LOC104802262 LOC104818643 LOC104827115 LOC104819052 LOC104806312 LOC104816648 LOC104815355 LOC104821747 LOC104825679 LOC104823758 LOC104812845 LOC104815162 LOC104811155 LOC104814387 LOC104814995 LOC104799898 LOC104810690 LOC104820685 LOC104824893 LOC104820971 LOC104821163 LOC104799017
LOC104810066 LOC104826871 LOC104816539 LOC104812520 LOC104817557 LOC104805680 LOC104825130 LOC104807496 LOC104814988 LOC104799637 LOC104803356 LOC104803222 LOC104811211 LOC104827085 LOC104802790 LOC104799951 LOC104812508 LOC104822969 LOC104806900 LOC104826280 LOC104813407 LOC104820946 LOC104807988 LOC104812048 LOC104812886
LOC104820500 LOC104816181 LOC104803486 LOC104820061 LOC104798679 LOC104805147 LOC104815820 LOC104815187 LOC104803008 LOC104814093 LOC104819875 LOC104808992 LOC104812301 LOC104825419 LOC104799907 LOC104806096 LOC104823781 LOC104813494 LOC104811421 LOC104818489 LOC104812876 LOC104817243 LOC104807473 LOC104801384 TRNAI-AAU
LOC104819617 LOC104801575 LOC104817268 LOC104802056 LOC104804377 LOC104822953 LOC104821085 LOC104817503 LOC104806535 LOC104798787 LOC104823357 LOC104818622 LOC104818244 LOC104812496 LOC104824371 LOC104803315 LOC104823284 LOC104812449 LOC104804861 LOC104812013 LOC104812634 LOC104813136 LOC104819322 LOC104802003 LOC104802857
LOC104807086 LOC104826875 LOC104820911 LOC104807482 LOC104817163 LOC104813258 LOC104817082 LOC104804237 LOC104821994 LOC104818316 LOC104819878 LOC104812716 LOC104826418 LOC104814437 LOC104800053 LOC104825007 LOC104820523 LOC104807886 LOC104801832 LOC104825656 LOC104816514 LOC104824298 LOC104815850 LOC104819862 LOC104806658
LOC104816245 LOC104798387 LOC104804832 LOC104820293 LOC104805659 LOC104809334 LOC104806668 LOC104807959 LOC104819971 LOC104806250 LOC104818889 LOC104801053 LOC104806054 LOC104807896 LOC104818481 LOC104823215 LOC104814389 LOC104814814 LOC104820048 LOC104823547 LOC104812462 LOC104812059 LOC104824928 LOC104814400 LOC104826190
LOC104826939 LOC104806589 LOC104821672 LOC104798850 LOC104800136 LOC104823241 LOC104802244 LOC104799987 LOC104802373 LOC104802076 LOC104817740 LOC104802589 LOC104813549 LOC104814434 LOC104798518 LOC104807145 LOC104812390 LOC104802254 LOC104811761 LOC104808137 LOC104823910 LOC104800049 LOC104808378 LOC104801136 LOC104826749
LOC104811614 LOC104800852 LOC104820637 LOC104805701 LOC104798971 LOC104809507 LOC104827758 LOC104804082 LOC104822822 LOC104800506 LOC104821556 LOC104800407 LOC104813768 LOC104812459 LOC104820995 LOC104816166 LOC104815827 LOC104799142 LOC104825108 LOC104809729 LOC104814527 LOC104807433 LOC104817262 LOC104814688 LOC104819034
LOC104808400 LOC104822476 LOC104807960 LOC104808198 LOC104805954 LOC104801118 LOC104819186 LOC104826663 LOC104802171 LOC104799100 LOC104826770 LOC104813473 LOC104816920 LOC104825509 LOC104814795 LOC104798446 LOC104824087 LOC104827670 LOC104802216 LOC104818661 LOC104819805 LOC104809879 LOC104815977 LOC104806647 LOC104818201
LOC104817748 LOC104803243 LOC104827750 LOC104809904 LOC104824621 LOC104805131 LOC104802103 LOC104810078 LOC104819666 LOC104821489 LOC104812475 LOC104802153 LOC104806965 LOC104804592 LOC104819978 LOC104799999 LOC104820434 LOC104803111 LOC104802170 LOC104820188 LOC104822213 LOC104811850 LOC104800757 LOC104813457 LOC104811959
LOC104798693 LOC104801814 LOC104823825 LOC104804784 LOC104822955 LOC104812182 LOC104802245 LOC104817263 LOC104818415 LOC104825853 LOC104800595 LOC104809819 LOC104800733 LOC104816974 LOC104825728 LOC104809751 LOC104817112 LOC104801933 LOC104804782 LOC104823810 LOC104821952 LOC104823524 LOC104807387 LOC104800128 LOC104818751
LOC104818289 LOC104802424 LOC104813111 LOC104821169 LOC104823496 LOC104819874 LOC104818379 LOC104813697 LOC104821417 LOC104821702 LOC104817006 LOC104803319 LOC104811688 LOC104799913 LOC104815756 LOC104809422 LOC104802789 LOC104816826 LOC104799583 LOC104810226 LOC104804600 LOC104803474 LOC104806757 LOC104800491 LOC104823514
LOC104807080 LOC104821991 LOC104816131 LOC104822647 LOC104809485 LOC104801012
